(S)-3-hydroxy-3-methylglutaryl-CoA degradation in Tortispora caseinolytica NRRL Y-17796

Class: Metabolic intermediate metabolism. Proteins placed by automatic annotation (unreviewed entries).

Sub-pathway: acetoacetate from (S)-3-hydroxy-3-methylglutaryl-CoA
Step 1 of 1: hydroxymethylglutaryl-CoA lyase (EC 4.1.3.4). Genes: CANCADRAFT_4552 (A0A1E4T9F9)
  (3S)-3-hydroxy-3-methylglutaryl-CoA = acetoacetate + acetyl-CoA [RHEA:24404]
